L-tryptophan biosynthesis in Solibacillus silvestris StLB046

Class: Amino-acid biosynthesis. Proteins placed by automatic annotation (unreviewed entries).

Sub-pathway: L-tryptophan from chorismate
Step 1 of 5: anthranilate synthase (EC 4.1.3.27). Genes: trpE (SSIL_1611, F2F7U1)
  chorismate + L-glutamine = anthranilate + pyruvate + L-glutamate + H(+) [RHEA:21732]
Step 2 of 5: anthranilate phosphoribosyltransferase (EC 2.4.2.18). Genes: trpD (SSIL_3450, F2F7B4)
  N-(5-phospho-beta-D-ribosyl)anthranilate + diphosphate = 5-phospho-alpha-D-ribose 1-diphosphate + anthranilate [RHEA:11768]
Step 3 of 5: phosphoribosylanthranilate isomerase (EC 5.3.1.24). Genes: trpF (SSIL_3452, F2F7B6)
  N-(5-phospho-beta-D-ribosyl)anthranilate = 1-(2-carboxyphenylamino)-1-deoxy-D-ribulose 5-phosphate [RHEA:21540]
Step 4 of 5: indole-3-glycerol-phosphate synthase (EC 4.1.1.48). Genes: trpC (SSIL_3451, F2F7B5)
  1-(2-carboxyphenylamino)-1-deoxy-D-ribulose 5-phosphate + H(+) = (1S,2R)-1-C-(indol-3-yl)glycerol 3-phosphate + CO2 + H2O [RHEA:23476]
Step 5 of 5: tryptophan synthase (EC 4.2.1.20). Genes: trpB (SSIL_3453, F2F7B7), trpA (SSIL_3454, F2F7B8)
  (1S,2R)-1-C-(indol-3-yl)glycerol 3-phosphate + L-serine = D-glyceraldehyde 3-phosphate + L-tryptophan + H2O [RHEA:10532]
